Organism: Trichoderma citrinoviride. Proteins placed by automatic annotation (unreviewed entries).

Sub-pathway: acetyl-CoA from acetate
Step 1 of 2: acetate kinase (EC 2.7.2.1). Genes: BBK36DRAFT_1124567 (A0A2T4B476)
  acetate + ATP = acetyl phosphate + ADP [RHEA:11352]

Pathway: acetyl-CoA biosynthesis (metabolic intermediate biosynthesis) in Trichoderma citrinoviride.
